Glycolysis in Brevibacillus panacihumi W25

Class: Carbohydrate degradation. Proteins placed by automatic annotation (unreviewed entries).

Sub-pathway: D-glyceraldehyde 3-phosphate and glycerone phosphate from D-glucose
Step 2 of 4: glucose-6-phosphate isomerase (EC 5.3.1.9). Genes: pgi (T458_11970, V6M8B6)
  alpha-D-glucose 6-phosphate = beta-D-fructose 6-phosphate [RHEA:11816]
Step 3 of 4: 6-phosphofructokinase (EC 2.7.1.11). Genes: pfkA (T458_09390, V6MH51)
  beta-D-fructose 6-phosphate + ATP = beta-D-fructose 1,6-bisphosphate + ADP + H(+) [RHEA:16109]

Sub-pathway: D-glyceraldehyde 3-phosphate from glycerone phosphate
Step 1 of 1: triose-phosphate isomerase (EC 5.3.1.1). Genes: tpiA (T458_07050, V6MAA5)
  D-glyceraldehyde 3-phosphate = dihydroxyacetone phosphate [RHEA:18585]

Sub-pathway: pyruvate from D-glyceraldehyde 3-phosphate
Step 2 of 5: phosphoglycerate kinase (EC 2.7.2.3). Genes: pgk (T458_07045, V6MC75)
  (2R)-3-phosphoglycerate + ATP = (2R)-3-phospho-glyceroyl phosphate + ADP [RHEA:14801]
Step 3 of 5: phosphoglycerate mutase (2,3-diphosphoglycerate-dependent) (EC 5.4.2.11); phosphoglycerate mutase (2,3-diphosphoglycerate-independent) (EC 5.4.2.12). Genes: gpmI (T458_07055, V6MB45)
  (2R)-2-phosphoglycerate = (2R)-3-phosphoglycerate [RHEA:15901]
Step 4 of 5: phosphopyruvate hydratase (EC 4.2.1.11). Genes: eno (T458_07060, V6MJ77)
  (2R)-2-phosphoglycerate = phosphoenolpyruvate + H2O [RHEA:10164]
Step 5 of 5: pyruvate kinase (EC 2.7.1.40). Genes: T458_09385 (V6M8Z9)
  pyruvate + ATP = phosphoenolpyruvate + ADP + H(+) [RHEA:18157]
